A KEGG organism pathway
Organism: Bacteroides nordii (Prokaryotes > Bacteria > Bacteroidota > Bacteroides)
Derived from the reference map by orthology, which does not show that the pathway is active here.

## Reaction sequence 1
Step 1: D-Ribulose 5-phosphate <=> D-Arabinose 5-phosphate. D-Arabinose 5-phosphate <=> D-Ribulose 5-phosphate (R01530, EC 5.3.1.13). Catalysed by arabinose-5-phosphate isomerase: K8P02_18995.
Step 2: D-Arabinose 5-phosphate => 3-Deoxy-D-manno-octulosonate 8-phosphate. 3-Deoxy-D-manno-octulosonate 8-phosphate + Orthophosphate <=> Phosphoenolpyruvate + D-Arabinose 5-phosphate + H2O (R03254, EC 2.5.1.55). Catalysed by 2-dehydro-3-deoxyphosphooctonate aldolase (KDO 8-P synthase): kdsA (K8P02_01775).
Step 3: 3-Deoxy-D-manno-octulosonate 8-phosphate => 3-Deoxy-D-manno-octulosonate. 3-Deoxy-D-manno-octulosonate 8-phosphate + H2O <=> 3-Deoxy-D-manno-octulosonate + Orthophosphate (R03350, EC 3.1.3.45). Catalysed by 3-deoxy-D-manno-octulosonate 8-phosphate phosphatase (KDO 8-P phosphatase): K8P02_12255.
Step 4: 3-Deoxy-D-manno-octulosonate => CMP-3-deoxy-D-manno-octulosonate. CTP + 3-Deoxy-D-manno-octulosonate <=> Diphosphate + CMP-3-deoxy-D-manno-octulosonate (R03351, EC 2.7.7.38). Catalysed by 3-deoxy-manno-octulosonate cytidylyltransferase (CMP-KDO synthetase): kdsB (K8P02_08175).

## Reaction sequence 2
Step 1: D-Glucose 1-phosphate => dTDP-glucose. dTTP + D-Glucose 1-phosphate <=> Diphosphate + dTDP-glucose (R02328, EC 2.7.7.24). Catalysed by glucose-1-phosphate thymidylyltransferase: rfbA (K8P02_10280), rfbA (K8P02_11070), rfbA (K8P02_13390).
Step 2: dTDP-glucose => dTDP-4-oxo-6-deoxy-D-glucose. dTDP-glucose <=> dTDP-4-oxo-6-deoxy-D-glucose + H2O (R06513, EC 4.2.1.46). Catalysed by dTDP-glucose 4,6-dehydratase: rfbB (K8P02_10295), rfbB (K8P02_13385).
Step 3: dTDP-4-oxo-6-deoxy-D-glucose <=> dTDP-4-dehydro-beta-L-rhamnose (R06514, EC 5.1.3.13). Catalysed by dTDP-4-dehydrorhamnose 3,5-epimerase: rfbC (K8P02_07625), rfbC (K8P02_10285), rfbC (K8P02_11065).
Step 4: dTDP-4-dehydro-beta-L-rhamnose => dTDP-L-rhamnose. dTDP-L-rhamnose + NADP+ <=> dTDP-4-dehydro-beta-L-rhamnose + NADPH + H+ (R02777, EC 1.1.1.133). Catalysed by dTDP-4-dehydrorhamnose reductase: rfbD (K8P02_08275), rfbD (K8P02_10290), rfbD (K8P02_12465).

## Reaction sequence 3
Step 1: UDP-N-acetyl-alpha-D-glucosamine => UDP-2-acetamido-2,6-dideoxy-beta-L-arabino-hexos-4-ulose. UDP-N-acetyl-alpha-D-glucosamine <=> UDP-2-acetamido-2,6-dideoxy-beta-L-arabino-hexos-4-ulose + H2O (R09697, EC 4.2.1.115). Catalysed by UDP-N-acetylglucosamine 4,6-dehydratase: K8P02_02070.
Step 2: UDP-2-acetamido-2,6-dideoxy-beta-L-arabino-hexos-4-ulose <=> UDP-2-acetamido-2,6-dideoxy-beta-L-lyxo-4-hexulose (R12553, EC 1.1.1.367). Catalysed by UDP-2-acetamido-2,6-beta-L-arabino-hexul-4-ose reductase: K8P02_02075.
Step 3: UDP-2-acetamido-2,6-dideoxy-beta-L-lyxo-4-hexulose => UDP-2-acetamido-2,6-dideoxy-beta-L-talose. UDP-2-acetamido-2,6-dideoxy-beta-L-lyxo-4-hexulose + NADPH + H+ <=> UDP-2-acetamido-2,6-dideoxy-beta-L-talose + NADP+ (R12552, EC 1.1.1.367). Catalysed by UDP-2-acetamido-2,6-beta-L-arabino-hexul-4-ose reductase: K8P02_02075.
Step 4: UDP-2-acetamido-2,6-dideoxy-beta-L-talose <=> UDP-N-acetyl-beta-L-fucosamine (R10676, EC 5.1.3.28). Catalysed by UDP-N-acetyl-L-fucosamine synthase: wecB (K8P02_02080).

## Reaction sequence 4
Step 1: UDP-N-acetyl-alpha-D-glucosamine => UDP-N-acetyl-2-amino-2-deoxy-D-glucuronate. UDP-N-acetyl-alpha-D-glucosamine + 2 NAD+ + H2O <=> UDP-N-acetyl-2-amino-2-deoxy-D-glucuronate + 2 NADH + 2 H+ (R00421, EC 1.1.1.136). Catalysed by UDP-N-acetyl-D-glucosamine/UDP-N-acetyl-D-galactosamine dehydrogenase: K8P02_02665, K8P02_07730, K8P02_10670, K8P02_11385.
Step 2: UDP-N-acetyl-2-amino-2-deoxy-D-glucuronate <=> UDP-N-acetyl-D-galactosaminuronic acid (R08706, EC 5.1.3.45). Catalysed by UDP-N-acetylglucosamine/UDP-N-acetyl-alpha-D-glucosaminouronate 4-epimerase: K8P02_02660, K8P02_07725, K8P02_10675, K8P02_11390.
Step 3: From the substrate of step 1: UDP-N-acetyl-alpha-D-glucosamine <=> UDP-N-acetyl-D-galactosamine (R00418, EC 5.1.3.7). Catalysed by UDP-N-acetylglucosamine/UDP-N-acetyl-alpha-D-glucosaminouronate 4-epimerase: K8P02_02660, K8P02_07725, K8P02_10675, K8P02_11390.
Step 4: UDP-N-acetyl-D-galactosamine => UDP-N-acetyl-D-galactosaminuronic acid. UDP-N-acetyl-D-galactosamine + 2 NAD+ + H2O <=> UDP-N-acetyl-D-galactosaminuronic acid + 2 NADH + 2 H+ (R06894, EC 1.1.1.-). Catalysed by UDP-N-acetyl-D-glucosamine/UDP-N-acetyl-D-galactosamine dehydrogenase: K8P02_02665, K8P02_07730, K8P02_10670, K8P02_11385.

## Reaction sequence 5
Step 1: GDP-mannose => GDP-4-dehydro-6-deoxy-D-mannose. GDP-mannose <=> GDP-4-dehydro-6-deoxy-D-mannose + H2O (R00888, EC 4.2.1.47). Catalysed by GDPmannose 4,6-dehydratase: gmd (K8P02_09620).
Step 2: GDP-4-dehydro-6-deoxy-D-mannose => GDP-L-fucose. GDP-L-fucose + NADP+ <=> GDP-4-dehydro-6-deoxy-D-mannose + NADPH + H+ (R05692, EC 1.1.1.271). Catalysed by GDP-L-fucose synthase: K8P02_09625.

## Reaction sequence 6
Step 1: UDP-N-acetyl-alpha-D-glucosamine <=> UDP-N-acetyl-D-mannosamine (R00420, EC 5.1.3.14). Catalysed by UDP-N-acetylglucosamine 2-epimerase (non-hydrolysing): wecB (K8P02_02085), wecB (K8P02_05585), K8P02_09060, wecB (K8P02_09465), wecB (K8P02_11350), wecB (K8P02_17515).
Step 2: UDP-N-acetyl-D-mannosamine => UDP-N-acetyl-D-mannosaminouronate. UDP-N-acetyl-D-mannosamine + 2 NAD+ + H2O <=> UDP-N-acetyl-D-mannosaminouronate + 2 NADH + 2 H+ (R03317, EC 1.1.1.336). Catalysed by UDP-N-acetyl-D-mannosaminuronic acid dehydrogenase: K8P02_02090, wecC (K8P02_09470), wecC (K8P02_11355), wecC (K8P02_17520).

## Further reactions
- UDP-glucose => UDP-glucuronate. UDP-glucose + H2O + 2 NAD+ <=> UDP-glucuronate + 2 NADH + 2 H+ (R00286, EC 1.1.1.22). Catalysed by UDPglucose 6-dehydrogenase: K8P02_07620.
- 2,4-Diacetamido-2,4,6-trideoxy-D-mannopyranose => N,N'-Diacetyllegionaminate. 2,4-Diacetamido-2,4,6-trideoxy-D-mannopyranose + Phosphoenolpyruvate + H2O <=> N,N'-Diacetyllegionaminate + Orthophosphate (R10304, EC 2.5.1.101). Catalysed by N,N'-diacetyllegionaminate synthase: neuB (K8P02_14905).
- D-Mannose 1-phosphate <=> GDP-mannose. GTP + D-Mannose 1-phosphate <=> Diphosphate + GDP-mannose (R00885, EC 2.7.7.13). Catalysed by mannose-1-phosphate guanylyltransferase: K8P02_16570.
- N-Acetylneuraminate => N-Acetyl-D-mannosamine. N-Acetylneuraminate <=> N-Acetyl-D-mannosamine + Pyruvate (R01811, EC 4.1.3.3). Catalysed by N-acetylneuraminate lyase: K8P02_05275.

Name of this pathway: O-Antigen nucleotide sugar biosynthesis - Bacteroides nordii
KEGG pathway bno00541
Class: Metabolism > Glycan biosynthesis and metabolism

## Modules complete in this genome
- CMP-KDO biosynthesis, ribulose-5P => CMP-KDO (M00063)
- dTDP-L-Rha biosynthesis, Glc-1P => dTDP-L-Rha (M00793)
- UDP-L-FucNAc biosynthesis, UDP-GlcNAc => UDP-L-FucNAc (M00923)
- GDP-L-Fuc biosynthesis, GDP-Man => GDP-L-Fuc (M01016)
- UDP-GalNAcA biosynthesis, UDP-GlcNAc => UDP-GalNAcA (M01036)
- UDP-ManNAcA biosynthesis, UDP-GlcNAc => UDP-ManNAcA (M01014)
